AGORA2 Rubeoparvulum massiliense DSM 100479: Pyrimidine catabolism
Organism: Rubeoparvulum massiliense DSM 100479
17 reactions and 11 genes.

1. ATP:2-deoxy-5-hydroxymethylcytidine-5-diphosphate phosphotransferase (2DOHMC5DPT)
   2-Deoxy-5-hydroxymethylcytidine-5-diphosphate + ATP <-> 2-Deoxy-5-hydroxymethylcytidine-5-triphosphate + ADP  (cytosol)
   Genes: BN1691_RS11310

2. Beta-Ureidopropionase (D-3-Amino-Isobutanoate Forming) (BUP2)
   3-Ureidoisobutyrate + H2O + 2 H+ -> D-3-Amino-isobutanoate + CO2 + Ammonium  (cytosol)
   Genes: BN1691_RS10110

3. Cytosine Deaminase (CSND), EC 3.5.4.1
   cytosine + H2O + H+ -> Ammonium + uracil  (cytosol)
   Genes: BN1691_RS09395

4. Pyrimidine-Nucleoside Phosphorylase (Uracil) (PYNP2r), EC 2.4.2.2, 2.4.2.3
   phosphate + Uridine <-> alpha-D-Ribose 1-phosphate + uracil  (cytosol)
   Genes: BN1691_RS10715

5. pyrimidine-nucleoside phosphorylase (cytosine) (PYNP1), EC 2.4.2.2
   cytosine + alpha-D-Ribose 1-phosphate -> Cytidine + phosphate  (cytosol)
   Genes: BN1691_RS10715

6. Cytidine Deaminase (CYTD), EC 3.5.4.5
   Cytidine + H2O + H+ -> Ammonium + Uridine  (cytosol)
   Genes: BN1691_RS00560

7. dCMP deaminase irreversible (DCMPDAi)
   dCMP + H2O + H+ -> dUMP + Ammonium  (cytosol)
   Genes: BN1691_RS00790

8. 5-Nucleotidase (dUMP) (NTD1), EC 3.1.3.5, 3.1.3.89
   dUMP + H2O -> Deoxyuridine + phosphate  (cytosol)
   Genes: (BN1691_RS13795 or BN1691_RS11525 or BN1691_RS11830) or BN1691_RS13450 or BN1691_RS13450

9. 5-Methylcytosine aminohydrolase (MCSNAH1r), EC 3.5.4.1
   5-Methylcytosine + H2O + H+ -> Ammonium + Thymine  (cytosol)
   Genes: BN1691_RS09395

10. Thymidine Phosphorylase (TMDPP), EC 2.4.2.2, 2.4.2.4
   phosphate + Thymidine <-> 2-Deoxy-D-ribose 1-phosphate + Thymine  (cytosol)
   Genes: BN1691_RS10715

11. 5-Nucleotidase (dCMP) (NTD3), EC 3.1.3.5, 3.1.3.89
   dCMP + H2O -> Deoxycytidine + phosphate  (cytosol)
   Genes: (BN1691_RS11525 or BN1691_RS11830 or BN1691_RS13795) or BN1691_RS13450

12. Deoxycytidine Deaminase (DCYTD), EC 3.5.4.5
   Deoxycytidine + H2O + H+ -> Deoxyuridine + Ammonium  (cytosol)
   Genes: BN1691_RS00560

13. 5-Nucleotidase (CMP) (NTD4), EC 3.1.3.5, 3.1.3.91
   CMP + H2O -> Cytidine + phosphate  (cytosol)
   Genes: (BN1691_RS13795 or BN1691_RS11525 or BN1691_RS11830) or BN1691_RS13450

14. 5-Nucleotidase (dTMP) (NTD5), EC 3.1.3.35, 3.1.3.5, 3.1.3.89
   dTMP + H2O -> phosphate + Thymidine  (cytosol)
   Genes: (BN1691_RS11525 or BN1691_RS11830 or BN1691_RS13795) or BN1691_RS13450

15. P1,P4-Bis(5-nucleosyl)-tetraphosphate nucleotidohydrolase (UP4GH), EC 3.6.1.17
   H2O + P1,P4-Bis(5-uridyl) tetraphosphate; UppppU <-> 2 H+ + UMP + UTP  (cytosol)
   Genes: BN1691_RS00255

16. 5-Nucleotidase (UMP) (NTD2), EC 3.1.3.5
   H2O + UMP -> phosphate + Uridine  (cytosol)
   Genes: (BN1691_RS13795 or BN1691_RS11525 or BN1691_RS11830) or BN1691_RS13450

17. B-Ureidopropionase (UPPN), EC 3.5.1.6
   N-carbamoyl-beta-alaninate + H2O + 2 H+ -> beta-alanine + CO2 + Ammonium  (cytosol)
   Genes: BN1691_RS10110